Fructose and mannose metabolism in uncultured Gardnerella sp.
Subsystem of 293424.4 (emmamglass/bacterialvaginosis_interactions), a genome-scale metabolic model of uncultured Gardnerella sp.. It holds 3 reactions and 3 genes.
The model file names no subsystems; reactions are grouped by the subsystem or pathway that their identifiers have in BiGG, VMH, KEGG or MetaCyc, so a group may be only a fragment of its pathway.
The model names genes by KEGG entries, such as gvg:HMPREF0421_20056. These are probably homologs, not this organism's own genes.

1. D-Fructose 1-phosphate D-glyceraldehyde-3-phosphate-lyase (rxn38459_c), EC 4.1.2.13
   D-fructose-1-phosphate <-> D-Glyceraldehyde + Glycerone-phosphate  (cytosol)
   Genes: gvg:HMPREF0421_20056

2. ATP:D-fructose 6-phosphotransferase (rxn32658_c), EC 2.7.1.1, 2.7.1.4
   ATP + D-Fructose <-> ADP + H+ + 6-O-phosphonato-beta-D-fructofuranose  (cytosol)
   Genes: gvh:HMPREF9231_0350

3. D-Mannose 6-phosphate 1,6-phosphomutase (rxn32754_c), EC 5.4.2.8
   D-Mannose1-phosphate <-> D-mannose-6-phosphate  (cytosol)
   Genes: gez:FE251_10270